1-deoxy-D-xylulose 5-phosphate biosynthesis in Bradyrhizobium macuxiense

Class: Metabolic intermediate biosynthesis. Proteins placed by automatic annotation (unreviewed entries).

Sub-pathway: 1-deoxy-D-xylulose 5-phosphate from D-glyceraldehyde 3-phosphate and pyruvate
Step 1 of 1: 1-deoxy-D-xylulose-5-phosphate synthase (EC 2.2.1.7). Genes: dxs (AS156_11735, A0A109JMT9), dxs (FBZ93_102642, A0A560MG29)
  D-glyceraldehyde 3-phosphate + pyruvate + H(+) = 1-deoxy-D-xylulose 5-phosphate + CO2 [RHEA:12605]
